Ergosterol biosynthesis in Kazachstania africana CBS 2517

Class: Steroid metabolism. Proteins placed by automatic annotation (unreviewed entries).

Sub-pathway: ergosterol from zymosterol
Step 1 of 5: sterol 24-C-methyltransferase (EC 2.1.1.41). Genes: KAFR0C05410 (KAFR_0C05410, H2AT32)
  zymosterol + S-adenosyl-L-methionine = fecosterol + S-adenosyl-L-homocysteine + H(+) [RHEA:21128]

Not placed at a step:
Other members. Genes: KAFR0J02390 (KAFR_0J02390, H2B103)
